# Protein biosynthesis > ribosome biogenesis > large ribosomal subunit (LSU) > LSU processome > pre-60S ribosomal subunit nuclear assembly > assembly factor (RPF1)

Organism: Brachypodium distachyon
Source: MapMan bin assignment (PLAZA 5.0)

Genes assigned to this bin (1):
- LOC100833727 (ribosome production factor 1)

Identifier: 17.1.2.2.1.4
Parent bin: Protein biosynthesis > ribosome biogenesis > large ribosomal subunit (LSU) > LSU processome > pre-60S ribosomal subunit nuclear assembly
